Protein glycosylation in Micromonospora haikouensis

Class: Protein modification. Proteins placed by automatic annotation (unreviewed entries).

Other members. Genes: TK50_05760 (A0A0D0VWG2)
